DTDP-L-rhamnose biosynthesis in Halanaerobium salsuginis

Class: Carbohydrate biosynthesis. Proteins placed by automatic annotation (unreviewed entries).

Member: dTDP-4-dehydrorhamnose 3,5-epimerase (EC 5.1.3.13). Genes: SAMN02983006_02784 (A0A1I4N1N9)
  dTDP-4-dehydro-6-deoxy-alpha-D-glucose = dTDP-4-dehydro-beta-L-rhamnose [RHEA:16969]
Other members. Genes: SAMN02983006_02786 (A0A1I4N1D7)
